Organism: Gordonia polyisoprenivorans VH2. Proteins placed by automatic annotation (unreviewed entries).

Other members. Genes: pgsA (GPOL_c20940, H6MYZ2), pgs (GPOL_174p00710, H6N545)

Pathway: phospholipid metabolism (lipid metabolism) in Gordonia polyisoprenivorans VH2.
